External stimuli response > pathogen > defense mechanisms > systemic acquired resistance (SAR) > regulatory protein (NPR1)
Lolium perenne, MapMan bin assignment (PLAZA 5.0)

Identifier: 26.9.3.1.1
Parent bin: External stimuli response > pathogen > defense mechanisms > systemic acquired resistance (SAR)

Genes assigned to this bin (1):
- V3.Lp_chr3_0G8298
